A KEGG organism pathway
Organism: Ruminococcus torques (Prokaryotes > Bacteria > Clostridia > Mediterraneibacter)
Derived from the reference map by orthology, which does not show that the pathway is active here.

Reactions:
  L-Tyrosine <=> 3-(4-Hydroxyphenyl)pyruvate. L-Tyrosine + 2-Oxoglutarate <=> 3-(4-Hydroxyphenyl)pyruvate + L-Glutamate (R00734, EC 2.6.1.1, 2.6.1.9). Catalysed by histidinol-phosphate aminotransferase: RTO_17920; aspartate aminotransferase: RTO_17910.
  Prephenate => 3-(4-Hydroxyphenyl)pyruvate. Prephenate + NAD+ <=> 3-(4-Hydroxyphenyl)pyruvate + CO2 + NADH + H+ (R01728, EC 1.3.1.12). Catalysed by prephenate dehydrogenase: RTO_04730.

Name of this pathway: Novobiocin biosynthesis - Ruminococcus torques
KEGG pathway rto00401
Class: Metabolism > Biosynthesis of other secondary metabolites
